Peptidoglycan biosynthesis - Dehalococcoides mccartyi BAV1
KEGG pathway deb00550
Organism: Dehalococcoides mccartyi BAV1 (Prokaryotes > Bacteria > Chloroflexota > Dehalococcoides)
Derived from the reference map by orthology, which does not show that the pathway is active here.
Class: Metabolism > Glycan biosynthesis and metabolism

Reactions
- D-Alanine <=> D-Alanyl-D-alanine. ATP + 2 D-Alanine <=> ADP + Orthophosphate + D-Alanyl-D-alanine (R01150, EC 6.3.2.4). Catalysed by D-alanine-D-alanine ligase: DehaBAV1_0602.
- trans,trans-Farnesyl diphosphate => di-trans,poly-cis-Undecaprenyl diphosphate. trans,trans-Farnesyl diphosphate + 8 Isopentenyl diphosphate <=> di-trans,poly-cis-Undecaprenyl diphosphate + 8 Diphosphate (R06447, EC 2.5.1.31). Catalysed by undecaprenyl diphosphate synthase: DehaBAV1_0355.
